Organism: Mus musculus (translated from human by orthology)

Regulation collected from pathway and interaction resources:
Ar (Androgen receptor) regulates transcription of [this gene product] [HTRIdb; PMID 20610535]
Binding partners, no direction known: Trp53bp2 [HINT, HuRI; PMID 33961781]

Target: Ccdc85a
Identifier: Q5SP85
Protein name: Coiled-coil domain-containing protein 85A